Organism: Kriegella aquimaris. Proteins placed by automatic annotation (unreviewed entries).

Other members. Genes: SAMN04488514_102474 (A0A1G9MCZ9)

Pathway: purine nucleoside salvage (purine metabolism) in Kriegella aquimaris.
